Heme biosynthesis in Faecalibacter bovis ZY171143

Genome GCF_017948305.1 (Bacteroidota); 11 of 14 orthologous groups present.

- GlnS, Glutamyl-tRNA synthetase (COG0008; EC 6.1.1.17): J9309_RS03695 (WP_230477161.1, 560 aa), J9309_RS05285 (WP_230477492.1, 502 aa)
  tRNA(Glu) + L-glutamate + ATP = L-glutamyl-tRNA(Glu) + AMP + diphosphate
- HemA, Glutamyl-tRNA reductase (COG0373; EC 1.2.1.70): J9309_RS01130 (WP_230476621.1, 415 aa)
  (S)-4-amino-5-oxopentanoate + tRNA(Glu) + NADP(+) = L-glutamyl-tRNA(Glu) + NADPH + H(+)
- HemL, Glutamate-1-semialdehyde aminotransferase (COG0001; EC 5.4.3.8): J9309_RS12345 (WP_230476188.1, 428 aa)
  (S)-4-amino-5-oxopentanoate = 5-aminolevulinate
- HemB, Delta-aminolevulinic acid dehydratase (porphobilinogen synthase) (COG0113; EC 4.2.1.24): J9309_RS12320 (WP_230476183.1, 331 aa)
  2 5-aminolevulinate = porphobilinogen + 2 H2O + H(+)
- HemC, Porphobilinogen deaminase (COG0181; EC 2.5.1.61): J9309_RS01125 (WP_230476620.1, 307 aa)
  4 porphobilinogen + H2O = hydroxymethylbilane + 4 NH4(+)
- HemD, Uroporphyrinogen-III synthase (COG1587; EC 4.2.1.75): J9309_RS01120 (WP_230476619.1, 223 aa), J9309_RS04165 (WP_230477248.1, 249 aa)
  hydroxymethylbilane = uroporphyrinogen III + H2O
- HemE, Uroporphyrinogen-III decarboxylase (COG0407; EC 4.1.1.37): J9309_RS01115 (WP_230476618.1, 342 aa)
  uroporphyrinogen III + 4 H(+) = coproporphyrinogen III + 4 CO2
- HemF, Coproporphyrinogen III oxidase, oxygen-dependent (COG0408; EC 1.3.3.3): J9309_RS00470 (WP_230476505.1, 300 aa)
  coproporphyrinogen III + O2 + 2 H(+) = protoporphyrinogen IX + 2 CO2 + 2 H2O
- HemN, Coproporphyrinogen III oxidase, SAM-dependent (COG0635; EC 1.3.98.3): J9309_RS02175 (WP_230476811.1, 453 aa), J9309_RS12285 (WP_230476176.1, 375 aa)
  coproporphyrinogen III + 2 S-adenosyl-L-methionine = protoporphyrinogen IX + 2 5'-deoxyadenosine + 2 L-methionine + 2 CO2
- HemJ, Protoporphyrinogen oxidase HemJ (COG1981; EC 1.3.99.-): J9309_RS07495 (WP_230475279.1, 181 aa)
- HemH, Protoheme ferro-lyase (ferrochelatase) (COG0276; EC 4.99.1.1): J9309_RS01225 (WP_230476638.1, 328 aa)
Not found in this genome: FldA (COG0716), HemY (COG1232), CysG2 (COG1648)
